queuosine biosynthesis

Organism: Pseudomonas fluorescens SBW25
Source: PFLU216595Cyc 22.5 (computationally predicted pathway/genome database)

Steps:
1. preQ0 + 2 NADPH + 3 H+ => preQ1 + 2 NADP+ (EC 1.7.1.13; RXN0-4022)
   enzyme: 7-cyano-7-deazaguanine reductase, encoded by PFLU_RS07770; evidence: computational, PMID 15189570
2. a guanine34 in tRNA + preQ1 => a 7-aminomethyl-7-deazaguanosine34 in tRNA + guanine (EC 2.4.2.29; RXN0-1321)
   enzyme: tRNA guanosine(34) transglycosylase Tgt, encoded by PFLU_RS24900
3. S-adenosyl-L-methionine + a 7-aminomethyl-7-deazaguanosine34 in tRNA => an epoxyqueuosine34 in tRNA + adenine + L-methionine + H+ (EC 2.4.99.17; RXN0-1342)
   enzyme: tRNA preQ1(34) S-adenosylmethionine ribosyltransferase-isomerase QueA, encoded by PFLU_RS24905
4. an epoxyqueuosine34 in tRNA + a reduced electron acceptor => a queuosine34 in tRNA + an oxidized electron acceptor + H2O (EC 1.17.99.6; RXN-12104)
   enzyme: epoxyqueuosine reductase, encoded by queG (PFLU_RS02540); evidence: computational, PMID 15189570

Genes (4): PFLU_RS07770, PFLU_RS24900, PFLU_RS24905, queG

Identifier: PWY-6700
Pathway class: Nucleic Acid Processing
Linked pathways: preQ0 -> preQ0 biosynthesis
Evidence: computational
